EMBL GEMs Kiloniella laminariae DSM 19542: Lysine metabolism
Organism: Kiloniella laminariae DSM 19542
16 reactions and 10 genes.
The model file names no subsystems; reactions are grouped by the subsystem or pathway that their identifiers have in BiGG, VMH, KEGG or MetaCyc, so a group may be only a fragment of its pathway.

1. Lysine oxygenase, EC 1.13.12.2
   L-Lysine + O2 -> CO2 + H+ + H2O + 5-Aminopentanamide  (cytosol)

2. APENTAMAH, EC 3.5.1.30
   H2O + 5-Aminopentanamide -> 5-Aminopentanoate + Ammonia  (cytosol)

3. 5-aminopentanoate:2-oxoglutarate aminotransferase, EC 2.6.1.48
   2-Oxoglutarate + 5-Aminopentanoate <-> L-Glutamate + 5-Oxopentanoate  (cytosol)
   Genes: WP_020591777.1

4. 2 aminoadipate transaminase, EC 2.6.1.39
   L-Glutamate + 2 Oxoadipate <-> 2-Oxoglutarate + L 2 Aminoadipate  (cytosol)

5. Glutarate-semialdehyde:NAD+ oxidoreductase, EC 1.2.1.20
   H2O + NAD+ + 5-Oxopentanoate -> 2 H+ + NADH + Glutarate  (cytosol)
   Genes: WP_020590622.1 or WP_020590747.1 or WP_020592692.1

6. Glutaryl-CoA synthetase, EC 6.2.1.6
   ATP + CoA + Glutarate -> ADP + Phosphate + Glutaryl-CoA  (cytosol)
   Genes: WP_020593000.1

7. Glutaryl-CoA dehydrogenase (citosol), EC 1.3.99.7
   FAD + H+ + Glutaryl-CoA -> Crotonoyl-CoA + CO2 + FADH2  (cytosol)
   Genes: WP_020593828.1

8. Lysine racemase, EC 5.1.1.9
   L-Lysine <-> D-Lysine  (cytosol)

9. D Lysinepyruvate aminotransferase
   Pyruvate + D-Lysine <-> D-Alanine + 6-Amino-2-oxohexanoate  (cytosol)

10. PPD2CSPp spontaneous cyclization reaction
   6-Amino-2-oxohexanoate <-> H2O + Delta1-Piperideine-2-carboxylate  (cytosol)

11. L PipecolateNADP 2 oxidoreductase, EC 1.5.1.21
   H+ + NADPH + Delta1-Piperideine-2-carboxylate -> NADP+ + L-Pipecolate  (cytosol)

12. L Pipecolateoxygen 1 6 oxidoreductase, EC 1.5.3.7
   O2 + L-Pipecolate -> H+ + Hydrogen peroxide + 2,3,4,5-Tetrahydropyridine-2-carboxylate  (cytosol)
   Genes: WP_020591510.1

13. AAPSAS, EC 1.2.1.31, 1.4.1.18
   H+ + H2O + 2,3,4,5-Tetrahydropyridine-2-carboxylate <-> L 2 Aminoadipate 6 semialdehyde  (cytosol)

14. L-aminoadipate-semialdehyde dehydrogenase (NADH), EC 1.2.1.31
   H2O + NAD+ + L 2 Aminoadipate 6 semialdehyde -> 2 H+ + NADH + L 2 Aminoadipate  (cytosol)
   Genes: WP_020591740.1

15. 2 Oxoadipatelipoamde 2 oxidoreductase decarboxylating and acceptor succinylating, EC 1.2.4.2
   H+ + 2 Oxoadipate + Lipoamide -> CO2 + S-Glutaryldihydrolipoamide  (cytosol)
   Genes: WP_020593002.1

16. Glutaryl CoAdihydrolipoamide S succinyltransferase, EC 2.3.1.61
   CoA + S-Glutaryldihydrolipoamide -> Dihydrolipoamide + Glutaryl-CoA  (cytosol)
   Genes: WP_020593001.1

Genes: WP_020591740.1, WP_020591777.1, WP_020593000.1, WP_020593001.1, WP_020593828.1, WP_020591510.1, WP_020593002.1, WP_020590622.1, WP_020590747.1, WP_020592692.1